Terpenoid backbone biosynthesis - Paramixta manurensis
KEGG pathway pmak00900
Organism: Paramixta manurensis (Prokaryotes > Bacteria > Enterobacteria > Paramixta)
Derived from the reference map by orthology, which does not show that the pathway is active here.
Class: Metabolism > Metabolism of terpenoids and polyketides

Terpenoids, also known as isoprenoids, are a large class of natural products consisting of isoprene (C5) units. There are two biosynthetic pathways, the mevalonate pathway and the non-mevalonate pathway or the MEP/DOXP pathway, for the terpenoid building blocks: isopentenyl diphosphate (IPP) and dimethylallyl diphosphate (DMAPP). The action of prenyltransferases then generates higher-order building blocks: geranyl diphosphate (GPP), farsenyl diphosphate (FPP), and geranylgeranyl diphosphate (GGPP), which are the precursors of monoterpenoids (C10), sesquiterpenoids (C15), and diterpenoids (C20), respectively. Condensation of these building blocks gives rise to the precursors of sterols (C30) and carotenoids (C40). The MEP/DOXP pathway is absent in higher animals and fungi, but in green plants the MEP/DOXP and mevalonate pathways co-exist in separate cellular compartments. The MEP/DOXP pathway, operating in the plastids, is responsible for the formation of essential oil monoterpenes and linalyl acetate, some sesquiterpenes, diterpenes, and carotenoids and phytol. The mevalonate pathway, operating in the cytosol, gives rise to triterpenes, sterols, and most sesquiterpenes.

## C5 isoprenoid biosynthesis, non-mevalonate pathway (module M00096, complete in this genome)
1) D-Glyceraldehyde 3-phosphate + Pyruvate <=> 1-Deoxy-D-xylulose 5-phosphate. Pyruvate + D-Glyceraldehyde 3-phosphate <=> 1-Deoxy-D-xylulose 5-phosphate + CO2 (R05636, EC 2.2.1.7). Catalysed by 1-deoxy-D-xylulose-5-phosphate synthase: PMPD1_1190.
2) 1-Deoxy-D-xylulose 5-phosphate => 2-C-Methyl-D-erythritol 4-phosphate. 2-C-Methyl-D-erythritol 4-phosphate + NADP+ <=> 1-Deoxy-D-xylulose 5-phosphate + NADPH + H+ (R05688, EC 1.1.1.267). Catalysed by 1-deoxy-D-xylulose-5-phosphate reductoisomerase: PMPD1_0949.
3) 2-C-Methyl-D-erythritol 4-phosphate => 4-(Cytidine 5'-diphospho)-2-C-methyl-D-erythritol. 2-C-Methyl-D-erythritol 4-phosphate + CTP <=> 4-(Cytidine 5'-diphospho)-2-C-methyl-D-erythritol + Diphosphate (R05633, EC 2.7.7.60). Catalysed by 2-C-methyl-D-erythritol 4-phosphate cytidylyltransferase: PMPD1_3506.
4) 4-(Cytidine 5'-diphospho)-2-C-methyl-D-erythritol => 2-Phospho-4-(cytidine 5'-diphospho)-2-C-methyl-D-erythritol. 4-(Cytidine 5'-diphospho)-2-C-methyl-D-erythritol + ATP <=> 2-Phospho-4-(cytidine 5'-diphospho)-2-C-methyl-D-erythritol + ADP (R05634, EC 2.7.1.148). Catalysed by 4-diphosphocytidyl-2-C-methyl-D-erythritol kinase: PMPD1_2006.
5) 2-Phospho-4-(cytidine 5'-diphospho)-2-C-methyl-D-erythritol => 2-C-Methyl-D-erythritol 2,4-cyclodiphosphate. 2-Phospho-4-(cytidine 5'-diphospho)-2-C-methyl-D-erythritol <=> 2-C-Methyl-D-erythritol 2,4-cyclodiphosphate + CMP (R05637, EC 4.6.1.12). Catalysed by 2-C-methyl-D-erythritol 2,4-cyclodiphosphate synthase: PMPD1_3505.
6) 2-C-Methyl-D-erythritol 2,4-cyclodiphosphate => 1-Hydroxy-2-methyl-2-butenyl 4-diphosphate. 2-C-Methyl-D-erythritol 2,4-cyclodiphosphate + 2 Reduced ferredoxin <=> 1-Hydroxy-2-methyl-2-butenyl 4-diphosphate + H2O + 2 Oxidized ferredoxin (R08689, EC 1.17.7.1). Catalysed by (E)-4-hydroxy-3-methylbut-2-enyl-diphosphate synthase: PMPD1_3297. Alternatively: 1-Hydroxy-2-methyl-2-butenyl 4-diphosphate + H2O + Oxidized flavodoxin <=> 2-C-Methyl-D-erythritol 2,4-cyclodiphosphate + Reduced flavodoxin (R10859, EC 1.17.7.3). Catalysed by (E)-4-hydroxy-3-methylbut-2-enyl-diphosphate synthase: PMPD1_3297.
7) 1-Hydroxy-2-methyl-2-butenyl 4-diphosphate => Isopentenyl diphosphate. 1-Hydroxy-2-methyl-2-butenyl 4-diphosphate + 2 Reduced ferredoxin + 2 H+ <=> Isopentenyl diphosphate + 2 Oxidized ferredoxin + H2O (R05884, EC 1.17.7.4). Catalysed by 4-hydroxy-3-methylbut-2-en-1-yl diphosphate reductase: PMPD1_0810.
8) Isopentenyl diphosphate <=> Dimethylallyl diphosphate (R01123, EC 5.3.3.2). Catalysed by isopentenyl-diphosphate Delta-isomerase: PMPD1_1533.

## C10-C20 isoprenoid biosynthesis, bacteria (module M00364, complete in this genome)
1) Dimethylallyl diphosphate + Isopentenyl diphosphate => Geranyl diphosphate. Dimethylallyl diphosphate + Isopentenyl diphosphate <=> Diphosphate + Geranyl diphosphate (R01658, EC 2.5.1.1). Catalysed by farnesyl diphosphate synthase: PMPD1_1191.
2) Geranyl diphosphate + Isopentenyl diphosphate => trans,trans-Farnesyl diphosphate. Geranyl diphosphate + Isopentenyl diphosphate <=> Diphosphate + trans,trans-Farnesyl diphosphate (R02003, EC 2.5.1.10). Catalysed by farnesyl diphosphate synthase: PMPD1_1191.
3) trans,trans-Farnesyl diphosphate + Isopentenyl diphosphate => Geranylgeranyl diphosphate. Reaction R02061. No gene is listed for this step.

## Further reactions
trans-Anhydromevalonate 5-phosphate => Isopentenyl phosphate. trans-Anhydromevalonate 5-phosphate <=> Isopentenyl phosphate + CO2 (R12895, EC 4.1.1.126). Catalysed by flavin prenyltransferase: PMPD1_3023.
1-Hydroxy-2-methyl-2-butenyl 4-diphosphate => Dimethylallyl diphosphate. Dimethylallyl diphosphate + 2 Oxidized ferredoxin + H2O <=> 1-Hydroxy-2-methyl-2-butenyl 4-diphosphate + 2 Reduced ferredoxin + 2 H+ (R08210, EC 1.17.7.4). Catalysed by 4-hydroxy-3-methylbut-2-en-1-yl diphosphate reductase: PMPD1_0810.
trans,trans-Farnesyl diphosphate => di-trans,poly-cis-Undecaprenyl diphosphate. trans,trans-Farnesyl diphosphate + 8 Isopentenyl diphosphate <=> di-trans,poly-cis-Undecaprenyl diphosphate + 8 Diphosphate (R06447, EC 2.5.1.31). Catalysed by undecaprenyl diphosphate synthase: PMPD1_0950.
trans,trans-Farnesyl diphosphate => all-trans-Octaprenyl diphosphate. trans,trans-Farnesyl diphosphate + 5 Isopentenyl diphosphate <=> all-trans-Octaprenyl diphosphate + 5 Diphosphate (R09248, EC 2.5.1.90). Catalysed by octaprenyl-diphosphate synthase: PMPD1_0499.

## Modules complete in this genome
C10-C20 isoprenoid biosynthesis, bacteria (M00364)
C5 isoprenoid biosynthesis, non-mevalonate pathway (M00096)
